EMBL GEMs Litorimicrobium taeanense DSM 22007: Glycine, serine and threonine metabolism
Organism: Litorimicrobium taeanense DSM 22007
3 reactions and 2 genes.
The model file names no subsystems; reactions are grouped by the subsystem or pathway that their identifiers have in BiGG, VMH, KEGG or MetaCyc, so a group may be only a fragment of its pathway.

- Betaine aldehyde + H2O + NAD+ => Glycine betaine + 2 H+ + NADH in the cytosol. Betaine-aldehyde dehydrogenase (EC 1.2.1.8), encoded by WP_090269509.1 or WP_090270724.1.
- Glycine betaine + L-Homocysteine => L-Methionine + N,N-Dimethylglycine in the cytosol. Betaine-homocysteine S-methyltransferase (EC 2.1.1.5), no gene assigned.
- FAD + H2O + N,N-Dimethylglycine <=> FADH2 + Formaldehyde + Sarcosine in the cytosol. DMGDH, no gene assigned.

Genes: WP_090269509.1, WP_090270724.1